Fhit
Organism: Mus musculus (translated from human by orthology)
Identifier: O89106
Protein name: Bis(5'-adenosyl)-triphosphatase

Regulation collected from pathway and interaction resources:
Src (Proto-oncogene tyrosine-protein kinase Src) activates Fhit [HPRD, HPRD-phos, PhosphoPoint, PhosphoSite, REACH, RLIMS-P, SIGNOR, Sparser, dbPTM, iPTMnet, phosphoELM; PMID 15835917, 2507541, 15007172, 19004824, 17142325, 19086848, 19286306, 23947369, 23993961, 29296239]
E2f1 (Transcription factor E2F1) activates Fhit [ACSN, SPIKE; PMID 15044096, 18319725]
Ar (Androgen receptor) regulates transcription of Fhit [HTRIdb; PMID 20610535]
E2f1 (Transcription factor E2F1) represses transcription of Fhit [RegNetwork, TRED, TRRUST, DoRothEA confidence A; PMID 15044096]
Foxp3 (Forkhead box protein P3) regulates transcription of Fhit [HTRIdb; PMID 20554955]
Phosphorylation at Tyr114 by Src [HPRD, KEA, PhosphoSite, REACH, RLIMS-P, SIGNOR, Sparser, dbPTM, phosphoELM; PMID 15835917, 2507541, 15007172, 17142325, 19086848, 19286306, 23947369, 23993961, 29296239]
Binding partners, no direction known: Fhit [DIP, HINT, HPRD, HuRI, IntAct, Lit-BM-17; PMID 18077326, 35522782, 9261067, 9576908, 16189514, 24722188, 25416956, 27107012, 31515488, 32296183]; Hspd1 [HPRD, Lit-BM-17; PMID 19004824, 18319262]; Ube2i [HPRD, Lit-BM-17, SPIKE; PMID 11085938, 16713569]